Organism: Zostera marina
Source: MapMan bin assignment (PLAZA 5.0)

Genes assigned to this bin (2):
- Zosma03g11780
- Zosma06g15510

MapMan bin: Protein homeostasis > ubiquitin-proteasome system > N-degron pathways > Pro/N-degron pathway > GID ubiquitination complex > N-recognin component GID4/GID10
Identifier: 19.2.1.3.1.4
Parent bin: Protein homeostasis > ubiquitin-proteasome system > N-degron pathways > Pro/N-degron pathway > GID ubiquitination complex
